AGORA2 Enterobacter cancerogenus ATCC 35316: Glutamate metabolism
Organism: Enterobacter cancerogenus ATCC 35316
10 reactions and 11 genes.

reaction | equation | compartment | EC | gene rule | PMID
glutamate racemase | D-Glutamate <=> L-glutamate | cytosol | 5.1.1.3 | 500639.8.4130.peg | -
4-aminobutyrate transaminase | 4-Aminobutanoate + 2-Oxoglutarate <=> L-glutamate + Succinic semialdehyde | cytosol | 2.6.1.19 | 500639.8.peg.3076 or 500639.8.peg.821 | -
Glutamine Synthetase | ATP + L-glutamate + Ammonium => ADP + L-glutamine + H+ + phosphate | cytosol | 6.3.1.2 | 500639.8.4046_18.peg | -
glutaminase | L-glutamine + H2O => L-glutamate + Ammonium | cytosol | 1.4.1.13, 1.4.7.1, 3.5.1.2, 3.5.1.38, 4.3.3.6, 6.3.4.2, 6.3.5.2, 6.3.5.4, 6.3.5.5 | 500639.8.1327.peg | -
glutamate dehydrogenase (NADP) | L-glutamate + H2O + NADP+ <=> 2-Oxoglutarate + H+ + NADPH + Ammonium | cytosol | 1.4.1.4 | 500639.8.996_8.peg | -
L-Glutamate:NADP+ oxidoreductase (transaminating) | 2 L-glutamate + NADP+ <=> 2-Oxoglutarate + L-glutamine + H+ + NADPH | cytosol | 1.4.1.13 | 500639.8.peg.3820 and 500639.8.peg.3821 | -
glutamate synthase (NADH2) | 2-Oxoglutarate + L-glutamine + H+ + NADH => 2 L-glutamate + NAD+ | cytosol | 1.4.1.13 | 500639.8.3820_1.peg or 500639.8.3821_2.peg | -
glutamate synthase (NADPH) | 2-Oxoglutarate + L-glutamine + H+ + NADPH => 2 L-glutamate + NADP+ | cytosol | 1.4.1.13 | 500639.8.peg.3820 and 500639.8.peg.3821 | -
1-pyrroline-5-carboxylate dehydrogenase | 1-Pyrroline-5-carboxylate + 2 H2O + NAD+ => L-glutamate + H+ + NADH | cytosol | 1.5.1.12 | 500639.8.peg.846 | -
1-pyrroline-5-carboxylate dehydrogenase | L-Glutamate 5-semialdehyde + H2O + NAD+ => L-glutamate + 2 H+ + NADH | cytosol | 1.5.1.12 | 500639.8.peg.846 | -